Organism: Waltera intestinalis. Proteins placed by automatic annotation (unreviewed entries).

Member: purine-nucleoside phosphorylase (EC 2.4.2.1). Genes: FYJ59_12590 (A0A6L5YM42)
  a purine 2'-deoxy-D-ribonucleoside + phosphate = a purine nucleobase + 2-deoxy-alpha-D-ribose 1-phosphate [RHEA:36431]

Pathway: purine nucleoside salvage (purine metabolism) in Waltera intestinalis.
